Arginine and proline metabolism in Bifidobacterium longum BXY01
Subsystem of AGORA2 Bifidobacterium longum BXY01, a genome-scale metabolic model of Bifidobacterium longum BXY01, version 2.01. It holds 12 reactions and 12 genes.

reaction | equation | compartment | EC | gene rule | PMID
5-deoxyadenosine nuclosidase | 5-Deoxyadenosine + Water → 5-deoxyribose + Adenine | cytosol | - | - | -
acetylornithine transaminase | N(2)-acetyl-L-ornithine + 2-Oxoglutarate ⇌ 2-acetamido-5-oxopentanoate + L-glutamate | cytosol | 2.6.1.11 | Bifidobacterium_longum_BXY01__.RAST.CDS.687 | -
glutamate 5-kinase | ATP + L-glutamate → ADP + L-Glutamate 5-phosphate | cytosol | 2.7.2.11 | Bifidobacterium_longum_BXY01__.RAST.CDS.1909 | -
Glutamate-5-semialdehyde dehydrogenase, reversible | L-Glutamate 5-phosphate + proton + Nicotinamide adenine dinucleotide phosphate - reduced ⇌ L-Glutamate 5-semialdehyde + Nicotinamide adenine dinucleotide phosphate + hydrogenphosphate | cytosol | 1.2.1.41 | Bifidobacterium_longum_BXY01__.RAST.CDS.720 | -
ornithine transacetylase | N(2)-acetyl-L-ornithine + L-glutamate ⇌ N-acetyl-L-glutamate(2-) + Ornithine | cytosol | 2.3.1.35 | Bifidobacterium_longum_BXY01__.RAST.CDS.685 | -
acetylglutamate kinase | N-acetyl-L-glutamate(2-) + ATP → N-acetyl-L-gamma-glutamyl phosphate(3-) + ADP | cytosol | 2.7.2.8 | Bifidobacterium_longum_BXY01__.RAST.CDS.686 | -
Adenosylmethionine Decarboxylase | S-Adenosyl-L-methionine + proton → S-Adenosylmethioninamine + Carbon dioxide | cytosol | 4.1.1.50 | - | -
L-Erythro-4-Hydroxyglutamate:2-Oxoglutarate Aminotransferase | 2-Oxoglutarate + erythro-4-hydroxy-L-glutamate(1-) → 4-hydroxy-2-oxoglutarate(2-) + L-glutamate | cytosol | 2.6.1.1 | Bifidobacterium_longum_BXY01__.RAST.CDS.1015 or Bifidobacterium_longum_BXY01__.RAST.CDS.1908 or Bifidobacterium_longum_BXY01__.RAST.CDS.586 or Bifidobacterium_longum_BXY01__.RAST.CDS.13 | -
methylthioadenosine nucleosidase | 5-Methylthioadenosine + Water → 5-Methylthio-D-ribose + Adenine | cytosol | 3.2.2.16 | Bifidobacterium_longum_BXY01__.RAST.CDS.364 and Bifidobacterium_longum_BXY01__.RAST.CDS.364 | -
L-ProlineNADP+ 5-oxidoreductase | Nicotinamide adenine dinucleotide phosphate + L-proline ⇌ 1-Pyrroline-5-carboxylate + 2 proton + Nicotinamide adenine dinucleotide phosphate - reduced | cytosol | 1.5.1.2 | Bifidobacterium_longum_BXY01__.RAST.CDS.850 or Bifidobacterium_longum_BXY01__.RAST.CDS.1469 | -
L-ProlineNAD+ 5-Oxidoreductase | Nicotinamide adenine dinucleotide + L-proline → 1-Pyrroline-5-carboxylate + 2 proton + Nicotinamide adenine dinucleotide - reduced | cytosol | 1.5.1.2, 1.5.99.8 | Bifidobacterium_longum_BXY01__.RAST.CDS.1469 or Bifidobacterium_longum_BXY01__.RAST.CDS.850 | -
urease | Water + 2 proton + Urea → Carbon dioxide + 2 Ammonium | cytosol | 3.5.1.5 | - | -